Lipid metabolism > fatty acid biosynthesis > endoplasmic reticulum-localized fatty acid elongase (FAE) system > fatty acid elongation complex > condensing enzyme activities
Acer truncatum, MapMan bin assignment (PLAZA 5.0)

Identifier: 5.1.6.1.4
Parent bin: Lipid metabolism > fatty acid biosynthesis > endoplasmic reticulum-localized fatty acid elongase (FAE) system > fatty acid elongation complex
Child terms with annotated genes: Lipid metabolism > fatty acid biosynthesis > endoplasmic reticulum-localized fatty acid elongase (FAE) system > fatty acid elongation complex > condensing enzyme activities > 3-ketoacyl-CoA synthase (KCS) (36); Lipid metabolism > fatty acid biosynthesis > endoplasmic reticulum-localized fatty acid elongase (FAE) system > fatty acid elongation complex > condensing enzyme activities > condensing enzyme (ELO) (4)

Lipid metabolism > fatty acid biosynthesis > endoplasmic reticulum-localized fatty acid elongase (FAE) system > fatty acid elongation complex > condensing enzyme activities > 3-ketoacyl-CoA synthase (KCS) (36):
- Atru.chr6.1999
- Atru.chr6.628
- Atru.chr4.2305
- Atru.chr4.2292
- Atru.chr12.578
- Atru.chr11.1250
- Atru.chr5.752
- Atru.chr4.2299
- Atru.chr4.2824
- Atru.chr7.1033
- Atru.chr4.2294
- Atru.chr4.2890
- Atru.chr4.2293
- Atru.chr4.2885
- Atru.chr4.2296
- Atru.chr4.2306
- Atru.chr4.2308
- Atru.chr5.3026
- Atru.chr4.2882
- Atru.chr4.2307
- Atru.chr11.2254
- Atru.chr4.2311
- Atru.chr3.3801
- Atru.chr4.2822
- Atru.chr7.1253
- Atru.chr4.2295
- Atru.chr7.2240
- Atru.chr7.2361
- Atru.chr13.460
- Atru.chr4.2309
- Atru.chr1.595
- Atru.chr5.3025
- Atru.chr7.1815
- Atru.chr12.577
- Atru.chr2.79
- Atru.chr3.3800

Lipid metabolism > fatty acid biosynthesis > endoplasmic reticulum-localized fatty acid elongase (FAE) system > fatty acid elongation complex > condensing enzyme activities > condensing enzyme (ELO) (4):
- Atru.chr3.506
- Atru.chr6.847
- Atru.chr6.852
- Atru.chr6.856
